Carbohydrate metabolism > gluconeogenesis > pyruvate orthophosphate dikinase activity > regulatory pyruvate orthophosphate dikinase kinase
Setaria viridis, MapMan bin assignment (PLAZA 5.0)

Identifier: 3.10.2.2
Parent bin: Carbohydrate metabolism > gluconeogenesis > pyruvate orthophosphate dikinase activity

Genes assigned to this bin (1):
- LOC117843718 (pyruvate, phosphate dikinase regulatory protein, chloroplastic-like)
